PlantSEED subsystem: Pyridoxine (vitamin B6) biosynthesis

Organism: Carica papaya. PlantSEED functional roles with their genes and reactions; genes were assigned by protein similarity to curated Arabidopsis enzymes.

Pyridoxal reductase (EC 1.1.1.65)
  genes: evm.model.supercontig_3.137
  NADP + Pyridoxol <=> NADPH + H+ + Pyridoxal
Pyridoxal kinase (EC 2.7.1.35)
  genes: evm.model.supercontig_116.24, evm.model.supercontig_116.26
  ATP + Pyridoxol <=> ADP + H+ + Pyridoxine phosphate
  ATP + PM <=> ADP + H+ + Pyridoxamine phosphate
  ATP + Pyridoxal <=> ADP + Pyridoxal phosphate + H+
Pyridoxamine 5'-phosphate oxidase (EC 1.4.3.5)
  genes: evm.model.supercontig_36.204
  O2 + Pyridoxine phosphate => Pyridoxal phosphate + H2O2
  H2O + O2 + Pyridoxamine phosphate => NH3 + Pyridoxal phosphate + H2O2
Pyridoxine biosynthesis glutamine amidotransferase, glutaminase subunit (EC 2.4.2.-)
  genes: evm.model.supercontig_216.17, evm.model.supercontig_216.18
  L-Glutamine + ribose-5-phosphate + Glyceraldehyde3-phosphate => 3 H2O + Phosphate + Pyridoxal phosphate + L-Glutamate + H+
Pyridoxine biosynthesis glutamine amidotransferase, synthase subunit (EC 2.4.2.-)
  genes: evm.model.supercontig_11.144
  L-Glutamine + ribose-5-phosphate + Glyceraldehyde3-phosphate => 3 H2O + Phosphate + Pyridoxal phosphate + L-Glutamate + H+

Class: Cofactors

MetaCyc pathways covered: pyridoxal 5'-phosphate salvage I; pyridoxal 5'-phosphate biosynthesis II